Fatty acid biosynthesis in Streptomyces violaceusniger Tu 4113

Class: Lipid metabolism. Proteins placed by automatic annotation (unreviewed entries).

Member: beta-ketoacyl-[acyl-carrier-protein] synthase III (EC 2.3.1.180). Genes: fabH (Strvi_1577, G2P204), fabH (Strvi_7542, G2P704)
  malonyl-[ACP] + acetyl-CoA + H(+) = 3-oxobutanoyl-[ACP] + CO2 + CoA [RHEA:12080]
Member: 3-oxoacyl-[acyl-carrier-protein] reductase (EC 1.1.1.100). Genes: Strvi_6898 (G2P0Q6), Strvi_8795 (G2PAS2)
  a (3R)-hydroxyacyl-[ACP] + NADP(+) = a 3-oxoacyl-[ACP] + NADPH + H(+) [RHEA:17397]
Member: beta-ketoacyl-[acyl-carrier-protein] synthase I (EC 2.3.1.41); beta-ketoacyl-[acyl-carrier-protein] synthase II (EC 2.3.1.179). Genes: Strvi_7544 (G2P706)
  a fatty acyl-[ACP] + malonyl-[ACP] + H(+) = a 3-oxoacyl-[ACP] + holo-[ACP] + CO2 [RHEA:22836]
  (9Z)-hexadecenoyl-[ACP] + malonyl-[ACP] + H(+) = 3-oxo-(11Z)-octadecenoyl-[ACP] + holo-[ACP] + CO2 [RHEA:55040]
Other members. Genes: acpP (Strvi_7543, G2P705)
